A KEGG organism pathway
Organism: Desulfitobacterium dehalogenans (Prokaryotes > Bacteria > Clostridia > Desulfitobacterium)
Derived from the reference map by orthology, which does not show that the pathway is active here.

[Reaction sequence 1 (genes listed for only part of it)]
Step 1: Pyruvate + Thiamin diphosphate => 2-(alpha-Hydroxyethyl)thiamine diphosphate. Reaction R00014. No gene is listed for this step.
Step 2: 2-(alpha-Hydroxyethyl)thiamine diphosphate + Enzyme N6-(lipoyl)lysine => [Dihydrolipoyllysine-residue acetyltransferase] S-acetyldihydrolipoyllysine + Thiamin diphosphate. Reaction R03270. No gene is listed for this step.
Step 3: [Dihydrolipoyllysine-residue acetyltransferase] S-acetyldihydrolipoyllysine <=> Acetyl-CoA + Enzyme N6-(dihydrolipoyl)lysine. Reaction R02569. No gene is listed for this step.
Alternative to steps 1-3: Pyruvate => Acetyl-CoA. Pyruvate + CoA + NAD+ <=> Acetyl-CoA + CO2 + NADH + H+ (R00209, EC 1.2.1.104). Catalysed by dihydrolipoyl dehydrogenase: Desde_3461. Alternatively: 2 Reduced ferredoxin + Acetyl-CoA + CO2 + 2 H+ <=> 2 Oxidized ferredoxin + Pyruvate + CoA (R01196, EC 1.2.7.1). Catalysed by pyruvate ferredoxin oxidoreductase alpha subunit: Desde_2139; pyruvate ferredoxin oxidoreductase beta subunit: Desde_2140; pyruvate ferredoxin oxidoreductase delta subunit: Desde_2138; pyruvate ferredoxin oxidoreductase gamma subunit: Desde_2141; pyruvate-ferredoxin/flavodoxin oxidoreductase: Desde_0040, Desde_4078. Alternatively: Pyruvate + CoA + Oxidized flavodoxin <=> Acetyl-CoA + CO2 + Reduced flavodoxin (R10866, EC 1.2.8.1). Catalysed by pyruvate-ferredoxin/flavodoxin oxidoreductase: Desde_0040, Desde_4078.
Step 4: Enzyme N6-(dihydrolipoyl)lysine <=> Enzyme N6-(lipoyl)lysine. Enzyme N6-(dihydrolipoyl)lysine + NAD+ <=> Enzyme N6-(lipoyl)lysine + NADH + H+ (R07618, EC 1.8.1.4). Catalysed by dihydrolipoyl dehydrogenase: Desde_3461.

[Reaction sequence 2]
Step 1: Acetyl-CoA <=> Acetyl phosphate. Acetyl-CoA + Orthophosphate <=> CoA + Acetyl phosphate (R00230, EC 2.3.1.8). Catalysed by putative phosphotransacetylase: Desde_0353, Desde_3400.
Step 2: Acetyl phosphate <=> Acetate. ATP + Acetate <=> ADP + Acetyl phosphate (R00315, EC 2.7.2.1). Catalysed by acetate kinase: Desde_3286.

[Further reactions]
Pyruvate <=> Phosphoenolpyruvate. ATP + Pyruvate + Orthophosphate <=> AMP + Phosphoenolpyruvate + Diphosphate (R00206, EC 2.7.9.1). Catalysed by pyruvate, orthophosphate dikinase: Desde_3617.
Phosphoenolpyruvate => Pyruvate. ATP + Pyruvate <=> ADP + Phosphoenolpyruvate (R00200, EC 2.7.1.40). Catalysed by pyruvate kinase: Desde_2213.
Acetate <=> Acetyl adenylate. ATP + Acetate <=> Diphosphate + Acetyl adenylate (R00316, EC 6.2.1.1). Catalysed by acetyl-CoA synthetase: Desde_0462.
Acetyl adenylate <=> Acetyl-CoA. Acetyl adenylate + CoA <=> AMP + Acetyl-CoA (R00236, EC 6.2.1.1). Catalysed by acetyl-CoA synthetase: Desde_0462.
Acetyl-CoA => Acetoacetyl-CoA. 2 Acetyl-CoA <=> CoA + Acetoacetyl-CoA (R00238, EC 2.3.1.9). Catalysed by acetyl-CoA C-acetyltransferase: Desde_0524, Desde_0528, Desde_2308, Desde_2981, Desde_3604.
Acetyl-CoA => (R)-2-Hydroxybutane-1,2,4-tricarboxylate. Acetyl-CoA + H2O + 2-Oxoglutarate <=> (R)-2-Hydroxybutane-1,2,4-tricarboxylate + CoA (R00271, EC 2.3.3.14). Catalysed by homocitrate synthase NifV: Desde_1422.
(S)-Malate <=> Pyruvate. (S)-Malate + NAD+ <=> Pyruvate + CO2 + NADH + H+ (R00214, EC 1.1.1.38). Catalysed by malate dehydrogenase (oxaloacetate-decarboxylating): Desde_0757, Desde_2554.
Acetyl-CoA => Malonyl-CoA. ATP + Acetyl-CoA + HCO3- <=> ADP + Orthophosphate + Malonyl-CoA (R00742, EC 6.4.1.2). Catalysed by acetyl-CoA carboxylase, biotin carboxylase subunit: Desde_2945; acetyl-CoA carboxylase carboxyl transferase subunit alpha: Desde_1929; acetyl-CoA carboxylase carboxyl transferase subunit beta: Desde_1928.
Acetyl-CoA => alpha-Isopropylmalate. alpha-Isopropylmalate + CoA <=> Acetyl-CoA + 3-Methyl-2-oxobutanoic acid + H2O (R01213, EC 2.3.3.13). Catalysed by 2-isopropylmalate synthase: Desde_0931.
(R)-Lactate => Pyruvate. (R)-Lactate + Acceptor <=> Pyruvate + Reduced acceptor (R00297, EC 1.1.99.6). Catalysed by D-lactate dehydrogenase: Desde_2697.
Oxaloacetate <=> Phosphoenolpyruvate. ATP + Oxaloacetate <=> ADP + Phosphoenolpyruvate + CO2 (R00341, EC 4.1.1.49). Catalysed by phosphoenolpyruvate carboxykinase (ATP): Desde_1020.
Phosphoenolpyruvate => Pyruvate. Nucleoside triphosphate + Pyruvate <=> NDP + Phosphoenolpyruvate (R02320, EC 2.7.1.40). Catalysed by pyruvate kinase: Desde_2213.
Oxaloacetate => Pyruvate. Oxaloacetate + 2 Sodium cation <=> Pyruvate + CO2 + 2 Sodium cation (R12212, EC 7.2.4.2). Catalysed by oxaloacetate decarboxylase (Na+ extruding) subunit alpha: Desde_2946.
(S)-Malate <=> Fumarate. (S)-Malate <=> Fumarate + H2O (R01082, EC 4.2.1.2). Catalysed by fumarate hydratase subunit alpha: Desde_3776; fumarate hydratase subunit beta: Desde_3775.
(S)-Lactate <=> (R)-Lactate (R01450, EC 5.1.2.1). Catalysed by lactate racemase: Desde_1424, Desde_3796.
Acetaldehyde <=> Acetyl-CoA. Acetaldehyde + CoA + NAD+ <=> Acetyl-CoA + NADH + H+ (R00228, EC 1.2.1.10). Catalysed by acetaldehyde dehydrogenase (acetylating): Desde_0354, Desde_4185, Desde_4198.
Acetaldehyde <=> Acetate. Acetaldehyde + NAD+ + H2O <=> Acetate + NADH + H+ (R00710, EC 1.2.1.3). Catalysed by aldehyde dehydrogenase (NAD+): Desde_0807, Desde_1614.
Ethanol <=> Acetaldehyde. Ethanol + NAD+ <=> Acetaldehyde + NADH + H+ (R00754, EC 1.1.1.1). Catalysed by S-(hydroxymethyl)glutathione dehydrogenase / alcohol dehydrogenase: Desde_3570; alcohol dehydrogenase: Desde_0479.
(R)-S-Lactoylglutathione => (R)-Lactate. (R)-S-Lactoylglutathione + H2O <=> Glutathione + (R)-Lactate (R01736, EC 3.1.2.6). Catalysed by hydroxyacylglutathione hydrolase: Desde_3022.
(R)-S-Lactoylglutathione <=> Methylglyoxal. (R)-S-Lactoylglutathione <=> Glutathione + Methylglyoxal (R02530, EC 4.4.1.5). Catalysed by lactoylglutathione lyase: Desde_1699, Desde_4178.

Name of this pathway: Pyruvate metabolism - Desulfitobacterium dehalogenans
KEGG pathway ddh00620
Class: Metabolism > Carbohydrate metabolism

[Modules complete in this genome]
Phosphate acetyltransferase-acetate kinase pathway, acetyl-CoA => acetate (M00579)
Pyruvate oxidation, pyruvate => acetyl-CoA (M00307)
